Organism: Blautia hydrogenotrophica DSM 10507. Proteins placed by automatic annotation (unreviewed entries).

Member: D-alanine 2-hydroxymethyltransferase (EC 2.1.2.7). Genes: mshmt (RUMHYD_00992, C0CJJ4), mshmt (RUMHYD_03835, C0CSG8)
  (6R)-5,10-methylene-5,6,7,8-tetrahydrofolate + D-alanine + H2O = 2-methylserine + (6S)-5,6,7,8-tetrahydrofolate [RHEA:10064]
Member: glycine hydroxymethyltransferase (EC 2.1.2.1). Genes: glyA (RUMHYD_02156, C0CMR8), glyA (RUMHYD_02272, C0CN34)
  (6R)-5,10-methylene-5,6,7,8-tetrahydrofolate + glycine + H2O = (6S)-5,6,7,8-tetrahydrofolate + L-serine [RHEA:15481]
Member: methylenetetrahydrofolate reductase (NADH) (EC 1.5.1.54); methylenetetrahydrofolate reductase [NAD(P)H] (EC 1.5.1.20). Genes: RUMHYD_01189 (C0CK19)
  (6S)-5-methyl-5,6,7,8-tetrahydrofolate + NAD(+) = (6R)-5,10-methylene-5,6,7,8-tetrahydrofolate + NADH + H(+) [RHEA:19821]
Member: formate--tetrahydrofolate ligase (EC 6.3.4.3). Genes: RUMHYD_03927 (C0CSQ1)
  (6S)-5,6,7,8-tetrahydrofolate + formate + ATP = (6R)-10-formyltetrahydrofolate + ADP + phosphate [RHEA:20221]
Member: methylenetetrahydrofolate dehydrogenase (NADP(+)) (EC 1.5.1.5); methenyltetrahydrofolate cyclohydrolase (EC 3.5.4.9). Genes: folD (RUMHYD_00325, C0CHL1)
  (6R)-5,10-methylene-5,6,7,8-tetrahydrofolate + NADP(+) = (6R)-5,10-methenyltetrahydrofolate + NADPH [RHEA:22812]
  (6R)-5,10-methenyltetrahydrofolate + H2O = (6R)-10-formyltetrahydrofolate + H(+) [RHEA:23700]

Pathway: tetrahydrofolate interconversion (one-carbon metabolism) in Blautia hydrogenotrophica DSM 10507.
